# Pentose phosphate pathway - Lysobacter capsici
KEGG pathway lcp00030
Organism: Lysobacter capsici (Prokaryotes > Bacteria > other Gammaproteobacteria > Lysobacter)
Projected from a reference pathway through KEGG orthologs, so not all of it need apply to this organism.
Class: Metabolism > Carbohydrate metabolism

## Pentose phosphate pathway (Pentose phosphate cycle) (module M00004, complete in this genome)
Step 1: beta-D-Glucose 6-phosphate => D-Glucono-1,5-lactone 6-phosphate. beta-D-Glucose 6-phosphate + NADP+ <=> D-Glucono-1,5-lactone 6-phosphate + NADPH + H+ (R02736, EC 1.1.1.363, 1.1.1.49). Catalysed by glucose-6-phosphate 1-dehydrogenase: zwf (LC55x_2934), zwf (LC55x_0151). Alternatively: beta-D-Glucose 6-phosphate + NAD+ <=> D-Glucono-1,5-lactone 6-phosphate + NADH + H+ (R10907, EC 1.1.1.363). Catalysed by glucose-6-phosphate 1-dehydrogenase: zwf.
Step 2: D-Glucono-1,5-lactone 6-phosphate => 6-Phospho-D-gluconate. D-Glucono-1,5-lactone 6-phosphate + H2O <=> 6-Phospho-D-gluconate (R02035, EC 3.1.1.31). Catalysed by 6-phosphogluconolactonase: LC55x_2936, pgl (LC55x_0152).
Step 3: 6-Phospho-D-gluconate => D-Ribulose 5-phosphate. 6-Phospho-D-gluconate + NADP+ <=> D-Ribulose 5-phosphate + CO2 + NADPH + H+ (R01528, EC 1.1.1.44). Catalysed by 6-phosphogluconate dehydrogenase: gnd (LC55x_4511). Alternatively: 6-Phospho-D-gluconate + NAD+ <=> D-Ribulose 5-phosphate + CO2 + NADH + H+ (R10221, EC 1.1.1.343). Catalysed by 6-phosphogluconate dehydrogenase: gnd.
Step 4: D-Ribulose 5-phosphate <=> D-Xylulose 5-phosphate (R01529, EC 5.1.3.1). Catalysed by ribulose-phosphate 3-epimerase: rpe (LC55x_4424).
Step 5: From the product of step 3: D-Ribulose 5-phosphate <=> D-Ribose 5-phosphate. D-Ribose 5-phosphate <=> D-Ribulose 5-phosphate (R01056, EC 5.3.1.6). Catalysed by ribose 5-phosphate isomerase A: rpiA (LC55x_0992).
Step 6: D-Ribose 5-phosphate + D-Xylulose 5-phosphate <=> Sedoheptulose 7-phosphate + D-Glyceraldehyde 3-phosphate. Sedoheptulose 7-phosphate + D-Glyceraldehyde 3-phosphate <=> D-Ribose 5-phosphate + D-Xylulose 5-phosphate (R01641, EC 2.2.1.1). Catalysed by transketolase: tkt (LC55x_1063).
Step 7: Sedoheptulose 7-phosphate + D-Glyceraldehyde 3-phosphate <=> D-Erythrose 4-phosphate + D-Fructose 6-phosphate (R08575, EC 2.2.1.2). Catalysed by transaldolase: tal (LC55x_4952).
Step 8: D-Erythrose 4-phosphate + D-Xylulose 5-phosphate <=> D-Fructose 6-phosphate + D-Glyceraldehyde 3-phosphate. D-Fructose 6-phosphate + D-Glyceraldehyde 3-phosphate <=> D-Erythrose 4-phosphate + D-Xylulose 5-phosphate (R01067, EC 2.2.1.1). Catalysed by transketolase: tkt.
Step 9: D-Fructose 6-phosphate <=> alpha-D-Glucose 6-phosphate. alpha-D-Glucose 6-phosphate <=> D-Fructose 6-phosphate (R13199, EC 5.3.1.9). Catalysed by glucose-6-phosphate isomerase: pgi (LC55x_2046).
Step 10: alpha-D-Glucose 6-phosphate <=> beta-D-Glucose 6-phosphate (R02739, EC 5.3.1.9). Catalysed by glucose-6-phosphate isomerase: pgi.

## Entner-Doudoroff pathway, glucose-6P => glyceraldehyde-3P + pyruvate (module M00008, complete in this genome)
Step 1: beta-D-Glucose 6-phosphate => D-Glucono-1,5-lactone 6-phosphate. Reaction R02736 (zwf), as in step 1 of module M00004.
Step 2: D-Glucono-1,5-lactone 6-phosphate => 6-Phospho-D-gluconate. Reaction R02035 (LC55x_2936, pgl), as in step 2 of module M00004.
Step 3: 6-Phospho-D-gluconate => 2-Dehydro-3-deoxy-6-phospho-D-gluconate. 6-Phospho-D-gluconate <=> 2-Dehydro-3-deoxy-6-phospho-D-gluconate + H2O (R02036, EC 4.2.1.12). Catalysed by phosphogluconate dehydratase: edd (LC55x_0154).
Step 4: 2-Dehydro-3-deoxy-6-phospho-D-gluconate <=> D-Glyceraldehyde 3-phosphate + Pyruvate (R05605, EC 4.1.2.14). Catalysed by 2-dehydro-3-deoxyphosphogluconate aldolase / (4S)-4-hydroxy-2-oxoglutarate aldolase: eda (LC55x_0156).

## Further reactions
- D-Fructose 6-phosphate => D-Fructose 1,6-bisphosphate. ATP + D-Fructose 6-phosphate <=> ADP + D-Fructose 1,6-bisphosphate (R00756, EC 2.7.1.11). Catalysed by ATP-dependent phosphofructokinase / diphosphate-dependent phosphofructokinase: LC55x_0968.
- D-Fructose 1,6-bisphosphate <=> D-Glyceraldehyde 3-phosphate. D-Fructose 1,6-bisphosphate <=> Glycerone phosphate + D-Glyceraldehyde 3-phosphate (R01068, EC 4.1.2.13). Catalysed by fructose-bisphosphate aldolase, class I: fbab (LC55x_1095).
- D-Ribose 5-phosphate <=> 5-Phospho-alpha-D-ribose 1-diphosphate. ATP + D-Ribose 5-phosphate <=> AMP + 5-Phospho-alpha-D-ribose 1-diphosphate (R01049, EC 2.7.6.1). Catalysed by ribose-phosphate pyrophosphokinase: prs (LC55x_3976), prs (LC55x_5380).
- 2-Dehydro-3-deoxy-D-gluconate => 2-Dehydro-3-deoxy-6-phospho-D-gluconate. ATP + 2-Dehydro-3-deoxy-D-gluconate <=> ADP + 2-Dehydro-3-deoxy-6-phospho-D-gluconate (R01541, EC 2.7.1.45). Catalysed by 2-dehydro-3-deoxygluconokinase: LC55x_1534.
- D-Fructose 6-phosphate <=> D-Fructose 1,6-bisphosphate. Diphosphate + D-Fructose 6-phosphate <=> Orthophosphate + D-Fructose 1,6-bisphosphate (R00764, EC 2.7.1.90). Catalysed by ATP-dependent phosphofructokinase / diphosphate-dependent phosphofructokinase: LC55x_0968.
- D-Fructose 1,6-bisphosphate => D-Fructose 6-phosphate. D-Fructose 1,6-bisphosphate + H2O <=> D-Fructose 6-phosphate + Orthophosphate (R00762, EC 3.1.3.11). Catalysed by fructose-1,6-bisphosphatase I: LC55x_0048.
- alpha-D-Glucose 6-phosphate <=> beta-D-Fructose 6-phosphate (R02740, EC 5.3.1.9). Catalysed by glucose-6-phosphate isomerase: pgi.
- D-Gluconic acid <=> 2-Keto-D-gluconic acid. D-Gluconic acid + NADP+ <=> 2-Keto-D-gluconic acid + NADPH + H+ (R01739, EC 1.1.1.215). Catalysed by glyoxylate/hydroxypyruvate/2-ketogluconate reductase: gyaR (LC55x_3036).
- D-Glucose => D-Glucono-1,5-lactone. D-Glucose + Quinone <=> D-Glucono-1,5-lactone + Hydroquinone (R00305, EC 1.1.5.9). Catalysed by glucose dehydrogenase: LC55x_0563.
- D-Ribose <=> D-Ribose 5-phosphate. ATP + D-Ribose <=> ADP + D-Ribose 5-phosphate (R01051, EC 2.7.1.15). Catalysed by ribokinase: LC55x_1171, LC55x_0351.
- alpha-D-Ribose 1-phosphate <=> D-Ribose 5-phosphate (R01057, EC 5.4.2.2). Catalysed by phosphoglucomutase: pgm (LC55x_5555); phosphomannomutase / phosphoglucomutase: LC55x_0435.
- Deoxyribose <=> 2-Deoxy-D-ribose 5-phosphate. 2-Deoxy-D-ribose 5-phosphate + ADP <=> Deoxyribose + ATP (R02750, EC 2.7.1.15). Catalysed by ribokinase: LC55x_1171, LC55x_0351.

## Modules complete in this genome
- Pentose phosphate pathway (Pentose phosphate cycle) (M00004)
- PRPP biosynthesis, ribose-5P => PRPP (M00005)
- Pentose phosphate pathway, oxidative phase, glucose-6P => ribulose-5P (M00006)
- Pentose phosphate pathway, non-oxidative phase, fructose-6P => ribose-5P (M00007)
- Entner-Doudoroff pathway, glucose-6P => glyceraldehyde-3P + pyruvate (M00008)
